FAD biosynthesis in Fontimonas thermophila

Class: Cofactor biosynthesis. Proteins placed by automatic annotation (unreviewed entries).

Sub-pathway: FAD from FMN
Step 1 of 1: FAD synthase (EC 2.7.7.2); riboflavin kinase (EC 2.7.1.26). Genes: SAMN04488120_11920 (A0A1I2KMH9)
  FMN + ATP + H(+) = FAD + diphosphate [RHEA:17237]
  riboflavin + ATP = FMN + ADP + H(+) [RHEA:14357]
